Ethanolamine degradation in Dyadobacter psychrotolerans

Class: Amine and polyamine degradation. Proteins placed by automatic annotation (unreviewed entries).

Member: ethanolamine ammonia-lyase (EC 4.3.1.7). Genes: eutC (E0F88_27695, A0A4R5DA63), eutB (E0F88_27700, A0A4R5DEW0)
  ethanolamine = acetaldehyde + NH4(+) [RHEA:15313]
